N(7)-methylguanine-tRNA biosynthesis in Tenacibaculum todarodis

Class: tRNA modification. Proteins placed by automatic annotation (unreviewed entries).

Member: tRNA (guanine(46)-N(7))-methyltransferase (EC 2.1.1.33). Genes: trmB (LPB136_10045, A0A1L3JKN4)
  guanosine(46) in tRNA + S-adenosyl-L-methionine = N(7)-methylguanosine(46) in tRNA + S-adenosyl-L-homocysteine [RHEA:42708]
